2817478.3 (emmamglass/ProbioticsAndWomensHealth): Caprolactam degradation
Organism: Bacillus hominis
3 reactions and 8 genes.
The model file names no subsystems; reactions are grouped by the subsystem or pathway that their identifiers have in BiGG, VMH, KEGG or MetaCyc, so a group may be only a fragment of its pathway.
The model names genes by KEGG entries, such as mgk:FSB76_22210. These are probably homologs, not this organism's own genes.

1. epsilon-Caprolactone lactonohydrolase, EC 3.1.1.-, 3.1.1.17
   2-Oxepanone + H2O → 6-Hydroxyhexanoate + H+  (cytosol)
   Genes: mgk:FSB76_22210 or psl:Psta_4204 or lmoi:VV02_16325

2. N-cyclohexylformamide hydro-lyase, EC 4.2.1.103
   N-Cyclohexylformamide + H+ ⇌ Cyclohexyl isocyanide + H2O  (cytosol)
   Genes: sip:N597_07555 or afi:Acife_1491 or scz:ABE83_03755 or asui:ASUIS_1800

3. cyclohexanol:NAD+ oxidoreductase, EC 1.1.1.245, 1.1.1.90
   Cyclohexanone + NADH + H+ ⇌ Hexalin + NAD  (cytosol)
   Genes: naf:GQ61_01095